N(7)-methylguanine-tRNA biosynthesis in Anaerococcus porci

Class: tRNA modification. Proteins placed by automatic annotation (unreviewed entries).

Member: tRNA (guanine(46)-N(7))-methyltransferase (EC 2.1.1.33). Genes: trmB (FYJ26_02705, A0A6N7VD40)
  guanosine(46) in tRNA + S-adenosyl-L-methionine = N(7)-methylguanosine(46) in tRNA + S-adenosyl-L-homocysteine [RHEA:42708]
